A KEGG organism pathway
Organism: Microbacterium maritypicum (Prokaryotes > Bacteria > Actinomycetota > Microbacterium)
Genes are placed on KEGG's reference pathway by orthology. The organism may not use every step.

## Reaction sequence 1
1) 3-Phospho-D-glycerate => 3-Phosphonooxypyruvate. 3-Phospho-D-glycerate + NAD+ <=> 3-Phosphonooxypyruvate + NADH + H+ (R01513, EC 1.1.1.95). Catalysed by D-3-phosphoglycerate dehydrogenase / 2-oxoglutarate reductase: NMQ05_00930, serA (NMQ05_10045), NMQ05_16020.
2) 3-Phosphonooxypyruvate => O-Phospho-L-serine. O-Phospho-L-serine + 2-Oxoglutarate <=> 3-Phosphonooxypyruvate + L-Glutamate (R04173, EC 2.6.1.52). Catalysed by phosphoserine aminotransferase: serC (NMQ05_13500).
3) O-Phospho-L-serine => L-Serine. O-Phospho-L-serine + H2O <=> L-Serine + Orthophosphate (R00582, EC 3.1.3.3). Catalysed by phosphoserine phosphatase: serB (NMQ05_08165).

## Reaction sequence 2 (genes listed for only part of it)
1) D-Ribulose 5-phosphate + Formaldehyde => D-arabino-Hex-3-ulose 6-phosphate. Reaction R05338. No gene is listed for this step.
2) D-arabino-Hex-3-ulose 6-phosphate => D-Fructose 6-phosphate. Reaction R05339. No gene is listed for this step.
3) D-Fructose 6-phosphate => D-Fructose 1,6-bisphosphate. ATP + D-Fructose 6-phosphate <=> ADP + D-Fructose 1,6-bisphosphate (R00756, EC 2.7.1.11). Catalysed by ATP-dependent phosphofructokinase / diphosphate-dependent phosphofructokinase: NMQ05_10515.
4) D-Fructose 1,6-bisphosphate <=> D-Glyceraldehyde 3-phosphate. D-Fructose 1,6-bisphosphate <=> Glycerone phosphate + D-Glyceraldehyde 3-phosphate (R01068, EC 4.1.2.13). Catalysed by fructose-bisphosphate aldolase, class II: NMQ05_00595, fbaA (NMQ05_12065), NMQ05_16805.

## Further reactions
* Glycine => L-Serine. 5,10-Methylenetetrahydrofolate + Glycine + H2O <=> Tetrahydrofolate + L-Serine (R00945, EC 2.1.2.1). Catalysed by glycine hydroxymethyltransferase: NMQ05_05625.
* 2-Phospho-D-glycerate <=> Phosphoenolpyruvate. 2-Phospho-D-glycerate <=> Phosphoenolpyruvate + H2O (R00658, EC 4.2.1.11). Catalysed by enolase 1/2/3: eno (NMQ05_12215).
* Phosphoenolpyruvate => Oxaloacetate. Orthophosphate + Oxaloacetate <=> H2O + Phosphoenolpyruvate + CO2 (R00345, EC 4.1.1.31). Catalysed by phosphoenolpyruvate carboxylase: NMQ05_12305.
* Oxaloacetate => (S)-Malate. (S)-Malate + NAD+ <=> Oxaloacetate + NADH + H+ (R00342, EC 1.1.1.37). Catalysed by malate dehydrogenase: NMQ05_02640.
* Acetate <=> Acetyl phosphate. ATP + Acetate <=> ADP + Acetyl phosphate (R00315, EC 2.7.2.1). Catalysed by acetate kinase: NMQ05_13995.
* Acetyl phosphate <=> Acetyl-CoA. Acetyl-CoA + Orthophosphate <=> CoA + Acetyl phosphate (R00230, EC 2.3.1.8). Catalysed by phosphate acetyltransferase: pta (NMQ05_14000).
* Acetate <=> Acetyl-CoA. ATP + Acetate + CoA <=> AMP + Diphosphate + Acetyl-CoA (R00235, EC 6.2.1.1). Catalysed by acetyl-CoA synthetase: acs (NMQ05_07380), acs (NMQ05_13895), NMQ05_17555.
* (2R)-3-Sulfolactate => 3-Sulfopyruvate. (2R)-3-Sulfolactate + NAD+ <=> 3-Sulfopyruvate + NADH + H+ (R07136, EC 1.1.1.37). Catalysed by malate dehydrogenase: NMQ05_02640.
* D-Fructose 1,6-bisphosphate => D-Fructose 6-phosphate. D-Fructose 1,6-bisphosphate + H2O <=> D-Fructose 6-phosphate + Orthophosphate (R00762, EC 3.1.3.11). Catalysed by fructose-1,6-bisphosphatase II: glpX (NMQ05_12060).
* L-Serine => 5,10-Methylenetetrahydromethanopterin. L-Serine + 5,6,7,8-Tetrahydromethanopterin <=> 5,10-Methylenetetrahydromethanopterin + Glycine + H2O (R09099, EC 2.1.2.1). Catalysed by glycine hydroxymethyltransferase: NMQ05_05625.
* 2-Phospho-D-glycerate <=> 3-Phospho-D-glycerate (R01518, EC 5.4.2.11). Catalysed by 2,3-bisphosphoglycerate-dependent phosphoglycerate mutase: NMQ05_13720.
* 5,6,7,8-Tetrahydromethanopterin + Formaldehyde => 5,10-Methylenetetrahydromethanopterin. 5,6,7,8-Tetrahydromethanopterin + Formaldehyde <=> 5,10-Methylenetetrahydromethanopterin + H2O (R08058, EC 4.2.1.147). Catalysed by 5,6,7,8-tetrahydromethanopterin hydro-lyase: fae (NMQ05_12395).
* Trimethylamine => Trimethylamine N-oxide. Trimethylamine + NADPH + H+ + Oxygen <=> Trimethylamine N-oxide + NADP+ + H2O (R05623, EC 1.14.13.148). Catalysed by trimethylamine monooxygenase: NMQ05_00450.

This pathway is Methane metabolism - Microbacterium maritypicum.
KEGG pathway mliq00680
Class: Metabolism > Energy metabolism

Methane is metabolized principally by methanotrophs and methanogens in the global carbon cycle. Methanotrophs consume methane as the only source of carbon, while methanogens produce methane as a metabolic byproduct. Methylotrophs, which are microorganisms that can obtain energy for growth by oxidizing one-carbon compounds, such as methanol and methane, are situated between methanotrophs and methanogens. Methanogens can obtain energy for growth by converting a limited number of substrates to methane under anaerobic conditions. Three types of methanogenic pathways are known: CO2 to methane, methanol to methane, and acetate to methane. Methanogens use 2-mercaptoethanesulfonate (CoM; coenzyme M) as the terminal methyl carrier in methanogenesis and have four enzymes for CoM biosynthesis. Coenzyme B-Coenzyme M heterodisulfide reductase (Hdr), requiring for the final reaction steps of methanogenic pathway, is divided into two types: cytoplasmic HdrABC in most methanogens and membrane-bound HdrED in Methanosarcina species. In methanotrophs and methyltrophs methane is oxidized to form formaldehyde, which is at the diverging point for further oxidation to CO2 for energy source and assimilation for biosynthesis. There are three pathways that convert formaldehyde to C2 or C3 compounds: serine pathway, ribulose monophosphate pathway, and xylulose monophosphate pathway. The first two pathways are found in prokaryotes and the third is found in yeast. As a special case of methylotrophs, various amines can be used as carbon sources in trimethylamine metabolism.

## Modules complete in this genome
* Serine biosynthesis, glycerate-3P => serine (M00020)
